Organism: Ictidomys tridecemlineatus
Source: Rat Genome Database Pathway Ontology annotations
Evidence codes: ISO sequence orthology

Genes annotated directly: ISO from SMPDB (9):
Aldh6a1 Dpys Dpyd LOC101973421 Abat Aldh2 Upb1 Gad1 Cndp1

Pathway: beta-alanine metabolic pathway
Those metabolic reactions involved in the synthesis, utilization and/or degradation of beta-alanine. Beta-alanine is an amino acid formed in vivo by the degradation of dihydrouracil and carnosine. Beta-alanine is not used in the synthesis of proteins but is a component of natural peptides, vitamins such as vitamin B5 and of coenzyme A. A rare genetic disorder, hyper-beta-alaninemia, has been reported.
Identifier: PW:0000077
Parent terms: is a metabolic pathway of other amino acids
